A KEGG organism pathway
Organism: Escherichia fergusonii (Prokaryotes > Bacteria > Enterobacteria > Escherichia)
The steps and any description are KEGG's general ones. This genome's genes are matched to them by orthology.

Reaction sequence 1
(1) Phosphatidate => CDP-diacylglycerol. CTP + Phosphatidate <=> Diphosphate + CDP-diacylglycerol (R01799, EC 2.7.7.41). Catalysed by phosphatidate cytidylyltransferase: ynbB (EFER_1592), cdsA (EFER_0197).
(2) CDP-diacylglycerol => Phosphatidylserine. CDP-diacylglycerol + L-Serine <=> CMP + Phosphatidylserine (R01800, EC 2.7.8.8). Catalysed by CDP-diacylglycerol---serine O-phosphatidyltransferase: pssA (EFER_0488).
(3) Phosphatidylserine => Phosphatidylethanolamine. Phosphatidylserine <=> Phosphatidylethanolamine + CO2 (R02055, EC 4.1.1.65). Catalysed by phosphatidylserine decarboxylase: psd (EFER_4214).

Further reactions
- 1,2-Diacyl-sn-glycerol => Phosphatidate. ATP + 1,2-Diacyl-sn-glycerol <=> ADP + Phosphatidate (R02240, EC 2.7.1.107). Catalysed by diacylglycerol kinase (ATP): dgkA (EFER_4133).
- Phosphatidylcholine => 1-Acyl-sn-glycero-3-phosphocholine. Phosphatidylcholine + H2O <=> 1-Acyl-sn-glycero-3-phosphocholine + Fatty acid (R01315, EC 3.1.1.4). Catalysed by phospholipase A1/A2: pldA (EFER_3681).
- Phosphatidylcholine => 2-Acyl-sn-glycero-3-phosphocholine. Phosphatidylcholine + H2O <=> 2-Acyl-sn-glycero-3-phosphocholine + Fatty acid (R01316, EC 3.1.1.32). Catalysed by phospholipase A1/A2: pldA.
- sn-Glycero-3-phosphocholine => sn-Glycerol 3-phosphate + Choline. sn-Glycero-3-phosphocholine + H2O <=> Choline + sn-Glycerol 3-phosphate (R01030, EC 3.1.4.46). Catalysed by glycerophosphoryl diester phosphodiesterase: glpQ (EFER_0927), ugpQ (EFER_3421).
- sn-Glycerol 3-phosphate <=> Glycerone phosphate. sn-Glycerol 3-phosphate + NAD+ <=> Glycerone phosphate + NADH + H+ (R00842, EC 1.1.1.94). Catalysed by glycerol-3-phosphate dehydrogenase (NAD(P)+): gpsA (EFER_3602).
- 1-Acyl-sn-glycerol 3-phosphate => Phosphatidate. Phosphatidate + CoA <=> 1-Acyl-sn-glycerol 3-phosphate + Acyl-CoA (R02241, EC 2.3.1.51). Catalysed by 1-acyl-sn-glycerol-3-phosphate acyltransferase: plsC (EFER_2964).
- sn-Glycerol 3-phosphate <=> Glycerone phosphate. sn-Glycerol 3-phosphate + NADP+ <=> Glycerone phosphate + NADPH + H+ (R00844, EC 1.1.1.94). Catalysed by glycerol-3-phosphate dehydrogenase (NAD(P)+): gpsA.
- sn-Glycerol 3-phosphate <=> Glycerone phosphate. sn-Glycerol 3-phosphate + FAD <=> Glycerone phosphate + FADH2 (R00848, EC 1.1.5.3). Catalysed by glycerol-3-phosphate dehydrogenase: glpD (EFER_3394), glpA (EFER_0925); glycerol-3-phosphate dehydrogenase subunit B: glpB (EFER_0924); glycerol-3-phosphate dehydrogenase subunit C: glpC (EFER_0923).
- sn-Glycerol 3-phosphate => 1-Acyl-sn-glycerol 3-phosphate. sn-Glycerol 3-phosphate + Acyl-CoA <=> 1-Acyl-sn-glycerol 3-phosphate + CoA (R00851, EC 2.3.1.15). Catalysed by glycerol-3-phosphate O-acyltransferase: plsB (EFER_4132).
- sn-Glycerol 3-phosphate => 1-Acyl-sn-glycerol 3-phosphate. Acyl phosphate + sn-Glycerol 3-phosphate <=> 1-Acyl-sn-glycerol 3-phosphate + Orthophosphate (R12241, EC 2.3.1.275). Catalysed by acyl phosphate:glycerol-3-phosphate acyltransferase: plsY (EFER_3004).
- Phosphatidylserine => 2-Acyl-sn-glycero-3-phosphoserine. Phosphatidylserine + H2O <=> 2-Acyl-sn-glycero-3-phosphoserine + Fatty acid (R04034, EC 3.1.1.32). Catalysed by phospholipase A1/A2: pldA.
- Ethanolamine <=> Acetaldehyde. Ethanolamine <=> Acetaldehyde + Ammonia (R00749, EC 4.3.1.7). Catalysed by ethanolamine ammonia-lyase large subunit: eutB (EFER_0729); ethanolamine ammonia-lyase small subunit: eutC (EFER_0730); ethanolamine utilization protein EutA: eutA (EFER_0728).
- Phosphatidylethanolamine => 1-Acyl-sn-glycero-3-phosphoethanolamine. Phosphatidylethanolamine + H2O <=> 1-Acyl-sn-glycero-3-phosphoethanolamine + Fatty acid (R02053, EC 3.1.1.4). Catalysed by phospholipase A1/A2: pldA.
- sn-Glycero-3-phosphoethanolamine => Ethanolamine + sn-Glycerol 3-phosphate. sn-Glycero-3-phosphoethanolamine + H2O <=> Ethanolamine + sn-Glycerol 3-phosphate (R01470, EC 3.1.4.46). Catalysed by glycerophosphoryl diester phosphodiesterase: glpQ, ugpQ.
- Phosphatidylethanolamine => 2-Acyl-sn-glycero-3-phosphoethanolamine. Phosphatidylethanolamine + H2O <=> 2-Acyl-sn-glycero-3-phosphoethanolamine + Fatty acid (R02054, EC 3.1.1.32). Catalysed by phospholipase A1/A2: pldA.
- 2-Acyl-sn-glycero-3-phosphoethanolamine => Phosphatidylethanolamine. Acyl-[acyl-carrier protein] + 2-Acyl-sn-glycero-3-phosphoethanolamine <=> Acyl-carrier protein + Phosphatidylethanolamine (R04864, EC 2.3.1.40). Catalysed by acyl-[acyl-carrier-protein]-phospholipid O-acyltransferase / long-chain-fatty-acid--[acyl-carrier-protein] ligase: aas (EFER_2770).
- CDP-diacylglycerol => Phosphatidate. CDP-diacylglycerol + H2O <=> CMP + Phosphatidate (R01797, EC 3.6.1.26). Catalysed by CDP-diacylglycerol pyrophosphatase: cdh (EFER_3855).
- CDP-diacylglycerol => Phosphatidylglycerophosphate. CDP-diacylglycerol + sn-Glycerol 3-phosphate <=> CMP + Phosphatidylglycerophosphate (R01801, EC 2.7.8.5). Catalysed by CDP-diacylglycerol---glycerol-3-phosphate 3-phosphatidyltransferase: pgsA (EFER_1182).
- Phosphatidylglycerophosphate => Phosphatidylglycerol. Phosphatidylglycerophosphate + H2O <=> Phosphatidylglycerol + Orthophosphate (R02029, EC 3.1.3.27). Catalysed by phosphatidylglycerophosphatase A: pgpA (EFER_2607); phosphatidylglycerophosphatase B: pgpB (EFER_1676); phosphatidylglycerophosphatase C: yfhB (EFER_0515).
- Phosphatidylglycerol => Cardiolipin. 2 Phosphatidylglycerol <=> Cardiolipin + Glycerol (R07390, EC 2.7.8.-). Catalysed by cardiolipin synthase A/B: cls (EFER_1705), ybhO (EFER_2319).
- Phosphatidylglycerol => Cardiolipin. Phosphatidylglycerol + Phosphatidylethanolamine <=> Cardiolipin + Ethanolamine (R11062, EC 2.7.8.-). Catalysed by cardiolipin synthase C: ymdC (EFER_1883).

Other genes on the map
- pldB (EFER_3675): lysophospholipase L(2) [K01048; EC 3.1.1.5]

This pathway is Glycerophospholipid metabolism - Escherichia fergusonii.
KEGG pathway efe00564
Class: Metabolism > Lipid metabolism

Modules complete in this genome
- Phosphatidylethanolamine (PE) biosynthesis, PA => PS => PE (M00093)
